Organism: Nonomuraea wenchangensis. Proteins placed by automatic annotation (unreviewed entries).

Member: glucose-1-phosphate adenylyltransferase (EC 2.7.7.27). Genes: glgC (SAMN05421811_105447, A0A1I0J7K1)
  alpha-D-glucose 1-phosphate + ATP + H(+) = ADP-alpha-D-glucose + diphosphate [RHEA:12120]
Member: maltokinase (EC 2.7.1.175). Genes: SAMN05421811_102669 (A0A1I0DCB4)
  D-maltose + ATP = alpha-maltose 1-phosphate + ADP + H(+) [RHEA:31915]
Other members. Genes: glgB (SAMN05421811_102671, A0A1I0DCI1)

Pathway: glycogen biosynthesis (glycan biosynthesis) in Nonomuraea wenchangensis.
